Regulon: Cagra.1317s0005 targets
Species: Capsella grandiflora
Database: PlantRegMap
Method: promoter scan with the factor's binding motif, no further support

Genes with the motif in their promoter (93):
Cagra.0007s0037, Cagra.0062s0012, Cagra.0179s0023, Cagra.0248s0095, Cagra.0404s0012, Cagra.0430s0016, Cagra.0448s0014, Cagra.0483s0088, Cagra.0495s0071, Cagra.0551s0027, Cagra.0551s0028, Cagra.0568s0007, Cagra.0568s0058, Cagra.0578s0060, Cagra.0605s0002, Cagra.0612s0055, Cagra.0664s0027, Cagra.0712s0013, Cagra.0753s0003, Cagra.0799s0033, Cagra.0860s0023, Cagra.0860s0024, Cagra.0876s0043, Cagra.10032s0001, Cagra.10745s0005,
Cagra.1225s0080, Cagra.1225s0100, Cagra.1255s0001, Cagra.1305s0013, Cagra.13360s0002, Cagra.1360s0005, Cagra.1361s0043, Cagra.1378s0010, Cagra.14900s0005, Cagra.15036s0029, Cagra.1504s0023, Cagra.1508s0101, Cagra.1517s0018, Cagra.15243s0005, Cagra.15243s0006, Cagra.1535s0017, Cagra.1562s0035, Cagra.1636s0012, Cagra.1671s0130, Cagra.1671s0326, Cagra.1695s0020, Cagra.17167s0002, Cagra.1822s0046, Cagra.19571s0001, Cagra.1968s0062,
Cagra.1986s0009, Cagra.1995s0001, Cagra.2236s0001, Cagra.2236s0002, Cagra.2236s0013, Cagra.2306s0013, Cagra.23565s0008, Cagra.2374s0010, Cagra.2420s0012, Cagra.2515s0046, Cagra.27254s0001, Cagra.2881s0001, Cagra.2905s0007, Cagra.2991s0022, Cagra.3138s0006, Cagra.3467s0039, Cagra.3501s0116, Cagra.3501s0166, Cagra.3501s0167, Cagra.3517s0026, Cagra.3542s0003, Cagra.3954s0034, Cagra.4003s0032, Cagra.4290s0016, Cagra.4348s0012,
Cagra.4348s0013, Cagra.4395s0008, Cagra.5416s0008, Cagra.5497s0019, Cagra.5950s0003, Cagra.6055s0001, Cagra.6372s0003, Cagra.6399s0001, Cagra.6652s0003, Cagra.6664s0006, Cagra.6845s0050, Cagra.6981s0006, Cagra.7414s0001, Cagra.7477s0002, Cagra.7780s0001, Cagra.8248s0004, Cagra.8367s0001, Cagra.9501s0003
